1-deoxy-D-xylulose 5-phosphate biosynthesis in Acaryochloris thomasi RCC1774

Class: Metabolic intermediate biosynthesis. Proteins placed by automatic annotation (unreviewed entries).

Sub-pathway: 1-deoxy-D-xylulose 5-phosphate from D-glyceraldehyde 3-phosphate and pyruvate
Step 1 of 1: 1-deoxy-D-xylulose-5-phosphate synthase (EC 2.2.1.7). Genes: dxs_1 (C1752_00774, A0A2W1JM87)
  D-glyceraldehyde 3-phosphate + pyruvate + H(+) = 1-deoxy-D-xylulose 5-phosphate + CO2 [RHEA:12605]
